Pathway: Hormone signaling - Saimiri boliviensis boliviensis (Bolivian squirrel monkey)
KEGG pathway sbq04081
Organism: Saimiri boliviensis boliviensis (Bolivian squirrel monkey) (Eukaryotes > Animals > Mammals > Primates)
Projected from a reference pathway through KEGG orthologs, so not all of it need apply to this organism.
Class: Environmental Information Processing > Signaling molecules and interaction

## Interactions and regulation (reference wiring, genes placed by orthology)
TRH activates TRHR.
TRHR activates GNAQ group (GNAQ, GNA11, GNA14, GNA15, GNB1, GNB2, GNB3, GNB4, GNB5, GNG2, GNG4, GNG5, GNG7, GNG11, GNG12, GNGT1, 101051683 [GNG12]).
GNAQ group activates PLCB3 group (PLCB3, PLCB4, PLCB1, PLCB2).
NPPA activates NPR1 and NPR3.
NPR1 activates 3',5'-Cyclic GMP.
3',5'-Cyclic GMP activates PRKG1/PRKG2.
NPR3 activates GNAI3 group (GNAI3, GNAI2, GNAI1, GNAO1, GNB1, GNB2, GNB3, GNB4, GNB5, GNG2, GNG4, GNG5, GNG7, GNG11, GNG12, GNGT1, 101051683 [GNG12]).
GNAI3 group inhibits ADCY1 group (ADCY1, ADCY2, ADCY3, ADCY4, ADCY5, ADCY6, ADCY7, ADCY8, ADCY9).
ADCY1 group activates 3',5'-Cyclic AMP.
3',5'-Cyclic AMP activates PRKACA group (PRKACA, PRKACG, PRKACB, 101034152 [PKA]).
Urodilatin activates NPR3 and NPR1.
GHRH activates GHRHR.
GHRHR activates GNAS group (GNAS, GNB1, GNB2, GNB3, GNB4, GNB5, GNG2, GNG4, GNG5, GNG7, GNG11, GNG12, GNGT1, 104652116 [GNAS], 101051683 [GNG12]).
GNAS group activates ADCY1 group.
SST activates SSTR1 group (SSTR1, SSTR2, SSTR3, SSTR4, SSTR5).
SSTR1 group activates GNAI3 group.
GNRH1/GNRH2 activates GNRHR.
GNRHR activates GNAQ group and GNAS group.
CRH group (CRH, UCN, UCN3, UCN2) activates CRHR1/CRHR2.
CRHR1/CRHR2 activates GNAQ group, GNAI3 group and GNAS group.
NPPB activates NPR1 and NPR3.
NPPC activates NPR2 and NPR3.
NPR2 activates 3',5'-Cyclic GMP.
L-Noradrenaline/L-Adrenaline activates ADRA1A/ADRA1B/ADRA1D, ADRA2A/ADRA2B and ADRB2/ADRB3.
ADRB2/ADRB3 activates GNAS group and GNAI3 group.
ADRA2A/ADRA2B activates GNAI3 group.
ADRA1A/ADRA1B/ADRA1D activates GNAQ group.
HCRT activates HCRTR1/HCRTR2.
HCRTR1/HCRTR2 activates GNAQ group and GNAS group.
PRLH activates PRLHR.
PRLHR activates GNAQ group and GNAI3 group.
AGT activates AGTR1 and AGTR2.
AGTR2 activates GNAI3 group.
GNAI3 group activates NOS1.
AGTR1 activates GNAQ group.
HAMP inhibits SLC40A1.
Dopamine activates DRD1/DRD5, DRD2/DRD3 and the complex of DRD1 + DRD2.
DRD2/DRD3 activates GNAI3 group.
DRD1/DRD5 activates GNAS group.
DRD1 activates GNAQ group.
DRD1 binds DRD2.
PMCH activates MCHR1/MCHR2.
MCHR1/MCHR2 activates GNAQ group and GNAI3 group.
OXT activates OXTR.
OXTR activates GNAQ group.
AVPR1A/AVPR1B activates GNAS group.
AVPR2 activates GNAQ group.
IGF1/IGF2 activates IGF1R.
IGF1R activates IRS1/IRS2/IRS4.
IRS1/IRS2/IRS4 activates PIK3CB group (PIK3CB, PIK3CA, PIK3CD, PIK3R1, PIK3R2, PIK3R3).
INS activates INSR.
INSR activates IRS1/IRS2/IRS4.
GCG activates GCGR.
GCGR activates GNAS group and GNAQ group.
PENK/PDYN/PNOC activates OPRD1 group (OPRD1, OPRK1, OPRM1, OPRL1).
OPRD1 group activates GNAQ group and GNAI3 group.
TSHB/CGA activates TSHR.
TSHR activates GNAS group and GNAQ group.
101039453 [GH] group (101039453 [GH], 101041089 [GH], 101053083 [GH], 101053411 [GH], 101053718 [GH], 104649998 [GH], 104649999 [GH]) activates GHR.
beta-Endorphin activates OPRD1 group.
IAPP activates CALCR group (CALCR, RAMP1, RAMP2, RAMP3).
CALCR group activates GNAS group.
EPO activates EPOR.
GHRL activates GHSR.
GHSR activates GNAS group and GNAQ group.
FSHB/CGA activates FSHR.
FSHR activates GNAS group.
3',5'-Cyclic AMP activates RAPGEF3/RAPGEF4.
CGA activates LHCGR.
LHCGR activates GNAS group and GNAQ group.
alpha-Melanotropin/beta-Melanotropin/gamma-Melanotropin activates MC2R group (MC2R, MC3R, MC4R, MC5R).
MC2R group activates GNAS group, GNAI3 group and GNAQ group.
Corticotropin activates MC2R group.
GUCA2A/GUCA2B activates GUCY2C.
GUCY2C activates 3',5'-Cyclic GMP.
CCK activates CCKAR/CCKBR.
CCKAR/CCKBR activates GNAQ group and GNA12 group (GNA12, GNA13, GNB1, GNB2, GNB3, GNB4, GNB5, GNG2, GNG4, GNG5, GNG7, GNG11, GNG12, GNGT1, 101051683 [GNG12]).
GNA12 group activates RHOA/RHOC/104650592 [RHOA].
GIP activates GIPR.
GIPR activates GNAS group.
CCKBR activates GNAQ group and GNA12 group.
PRL activates PRLR.
Triiodothyronine activates THRB/101039683 [THRA].
VIP activates VIPR1.
VIPR1 activates GNAS group, GNAI3 group and GNAQ group.
Glucagon-like peptide 1 activates GLP1R.
GLP1R activates GNAS group and GNAQ group.
101038148 [CALC]/101038471 [CALC] activates CALCR.
CALCR activates GNAS group, GNAI3 group and GNAQ group.
Triiodothyronine activates ITGAV/ITGB3.
ITGAV/ITGB3 activates PLCB3 group and SRC.
Thyroxine activates ITGAV/ITGB3.
Calcitonin gene-related peptide 1/Calcitonin gene-related peptide 2 activates CALCR.
MLN activates MLNR.
AMH activates AMHR2.
AMHR2 activates SMAD1/SMAD5/SMAD9.
AMHR2 binds ACVR1/BMPR1A/BMPR1B.
SMAD1/SMAD5/SMAD9 activates SMAD4.
Estradiol-17beta activates ESR2/101034130 [ESR1] and GPER1.
GPER1 activates GNAS group.
ESR2/101034130 [ESR1] activates SRC.
SRC activates PIK3CB group.
PTH activates PTH1R.
PTH1R activates GNAQ group and GNAS group.
PTHLH activates PTH1R.
ADIPOQ activates ADIPOR1/ADIPOR2/101027864 [ADIPOR].
ADIPOR1/ADIPOR2/101027864 [ADIPOR] activates APPL1.
APPL1 activates STK11.
LEP activates LEPR.
THPO activates MPL.

## Genes
PIK3CB (101027982): phosphatidylinositol 4,5-bisphosphate 3-kinase catalytic subunit beta isoform isoform X1 [K00922; EC 2.7.1.153]
PIK3CA (101029768): phosphatidylinositol 4,5-bisphosphate 3-kinase catalytic subunit alpha isoform [K00922; EC 2.7.1.153]
PIK3CD (101052779): phosphatidylinositol 4,5-bisphosphate 3-kinase catalytic subunit delta isoform isoform X1 [K00922; EC 2.7.1.153]
DIO1 (101030674): type I thyroxine 5'-deiodinase [K01562; EC 1.21.99.4]
PIK3R1 (101032496): phosphatidylinositol 3-kinase regulatory subunit alpha isoform X1 [K02649]
PIK3R2 (101033359): phosphatidylinositol 3-kinase regulatory subunit beta [K02649]
PIK3R3 (101050592): phosphatidylinositol 3-kinase regulatory subunit gamma isoform X1 [K02649]
ADRA1A (101030040): alpha-1A adrenergic receptor isoform X2 [K04135]
ADRA1B (101040811): alpha-1B adrenergic receptor [K04136]
ADRA1D (101050070): alpha-1D adrenergic receptor [K04137]
ADRA2A (101039216): adrenergic receptor alpha-2A [K04138]
ADRA2B (101054037): adrenergic receptor alpha-2B [K04139]
ADRB2 (101034868): beta-2 adrenergic receptor isoform X1 [K04142]
ADRB3 (101029188): LOW QUALITY PROTEIN: beta-3 adrenergic receptor [K04143]
DRD1 (101036344): D(1A) dopamine receptor [K04144]
DRD2 (101049546): dopamine receptor D2 [K04145]
DRD3 (101037836): dopamine receptor D3 [K04146]
AGTR1 (101037991): type-1 angiotensin II receptor [K04166]
AGTR2 (101040796): angiotensin II receptor type 2 [K04167]
CCKAR (101052026): cholecystokinin receptor type A [K04194]
CCKBR (101052300): gastrin/cholecystokinin type B receptor [K04195]
MC2R (101033240): melanocortin 2 receptor [K04200]
MC3R (101030014): melanocortin 3 receptor [K04201]
MC4R (101044042): melanocortin 4 receptor [K04202]
MC5R (101032708): melanocortin 5 receptor [K04203]
OPRD1 (101042100): delta-type opioid receptor [K04213]
OPRK1 (101048297): kappa-type opioid receptor [K04214]
OPRM1 (101042291): mu-type opioid receptor [K04215]
OPRL1 (101030015): nociceptin receptor [K04216]
SSTR1 (101041805): somatostatin receptor type 1 [K04217]
SSTR2 (104649840): somatostatin receptor type 2 [K04218]
SSTR3 (101029801): somatostatin receptor type 3 [K04219]
SSTR4 (101028913): somatostatin receptor 4 [K04220]
SSTR5 (101029032): somatostatin receptor type 5 [K04221]
AVPR1A (101051368): vasopressin V1a receptor [K04226]
AVPR1B (101030321): vasopressin V1b receptor [K04227]
AVPR2 (101035137): vasopressin V2 receptor [K04228]
OXTR (101050643): oxytocin receptor [K04229]
HCRTR1 (101048149): hypocretin (orexin) receptor 1 [K04238]
HCRTR2 (101044593): hypocretin (orexin) receptor 2 [K04239]
GPER1 (101031462): G-protein coupled estrogen receptor 1 [K04246]
FSHR (101036475): follicle stimulating hormone receptor [K04247]
LHCGR (101042120): lutropin-choriogonadotropic hormone receptor [K04248]
TSHR (101037988): thyrotropin receptor [K04249]
GNRHR (101052255): gonadotropin-releasing hormone receptor [K04280]
TRHR (101037534): thyrotropin-releasing hormone receptor [K04282]
GHSR (101029971): growth hormone secretagogue receptor type 1 [K04284]
PRLHR (101038806): prolactin releasing hormone receptor [K04314]
MCHR1 (101036873): melanin-concentrating hormone receptor 1 [K04320]
101034152: cAMP-dependent protein kinase catalytic subunit gamma-like [K04345; EC 2.7.11.11]
PRKACA (101036705): cAMP-dependent protein kinase catalytic subunit alpha isoform X1 [K04345; EC 2.7.11.11]
PRKACG (101043989): cAMP-dependent protein kinase catalytic subunit gamma isoform X1 [K04345; EC 2.7.11.11]
PRKACB (101047300): cAMP-dependent protein kinase catalytic subunit beta isoform X1 [K04345; EC 2.7.11.11]
GNA12 (101042405): guanine nucleotide-binding protein subunit alpha-12 [K04346]
GNG12 (101046368): guanine nucleotide-binding protein G(I)/G(S)/G(O) subunit gamma-12 [K04347]
101051683: guanine nucleotide-binding protein G(I)/G(S)/G(O) subunit gamma-12 [K04347]
RAPGEF4 (101043595): rap guanine nucleotide exchange factor 4 isoform X1 [K04351]
SMAD4 (101032066): mothers against decapentaplegic homolog 4 [K04501]
RHOA (101052068): transforming protein RhoA [K04513]
104650592: ras-like GTP-binding protein O-RHO [K04513]
RHOC (104652261): rho-related GTP-binding protein RhoC [K04513]
INS (101038116): insulin [K04526]
INSR (101028986): insulin receptor isoform X3 [K04527; EC 2.7.10.1]
GNAO1 (101049046): guanine nucleotide-binding protein G(o) subunit alpha isoform X1 [K04534]
GNB1 (101041488): guanine nucleotide-binding protein G(I)/G(S)/G(T) subunit beta-1 [K04536]
GNB2 (101050677): guanine nucleotide-binding protein G(I)/G(S)/G(T) subunit beta-2 [K04537]
GNB4 (101030409): guanine nucleotide-binding protein subunit beta-4 isoform X1 [K04538]
GNB5 (101038619): guanine nucleotide-binding protein subunit beta-5 [K04539]
GNG4 (101030348): guanine nucleotide-binding protein G(I)/G(S)/G(O) subunit gamma-4 [K04541]
GNG5 (101037908): guanine nucleotide-binding protein G(I)/G(S)/G(O) subunit gamma-5 [K04542]
GNG7 (101030524): guanine nucleotide-binding protein G(I)/G(S)/G(O) subunit gamma-7 [K04543]
GNG11 (101044875): guanine nucleotide-binding protein G(I)/G(S)/G(O) subunit gamma-11 [K04546]
GNGT1 (101044114): guanine nucleotide-binding protein G(T) subunit gamma-T1 [K04548]
CALCR (101042830): calcitonin receptor [K04576]
CRHR1 (101028684): corticotropin releasing hormone receptor 1 [K04578]
CRHR2 (101034444): corticotropin releasing hormone receptor 2 [K04579]
GIPR (101054457): gastric inhibitory polypeptide receptor [K04580]
GLP1R (101047951): glucagon-like peptide 1 receptor [K04581]
GCGR (101035800): glucagon receptor isoform X1 [K04583]
GHRHR (101035706): growth hormone-releasing hormone receptor isoform X1 [K04584]
PTH1R (101033666): parathyroid hormone receptor 1 [K04585]
VIPR1 (101040890): vasoactive intestinal peptide receptor 1 [K04589]
GNAI3 (101032105): guanine nucleotide-binding protein G(k) subunit alpha [K04630]
GNAI2 (101041681): guanine nucleotide-binding protein G(i) subunit alpha-2 isoform X1 [K04630]
GNAI1 (101042629): guanine nucleotide-binding protein G(i) subunit alpha-1 [K04630]
GNAS (101043452): guanine nucleotide-binding protein G(s) subunit alpha isoforms XLas isoform X1 [K04632]
104652116: neuroendocrine secretory protein 55 [K04632]
GNAQ (101051855): guanine nucleotide-binding protein G(q) subunit alpha [K04634]
GNA11 (101032578): guanine nucleotide-binding protein subunit alpha-11 [K04635]
GNA14 (101042720): guanine nucleotide-binding protein subunit alpha-14 [K04636]
GNA15 (101030896): guanine nucleotide-binding protein subunit alpha-15 [K04637]
GNA13 (101034540): guanine nucleotide-binding protein subunit alpha-13 [K04639]
AMH (101038761): muellerian-inhibiting factor [K04665]
AMHR2 (101032581): anti-Muellerian hormone type-2 receptor isoform X1 [K04672; EC 2.7.11.30]
BMPR1A (101031581): bone morphogenetic protein receptor type-1A [K04673; EC 2.7.11.30]
ACVR1 (101051443): activin receptor type-1 [K04675; EC 2.7.11.30]
SMAD1 (101036852): mothers against decapentaplegic homolog 1 [K04676]
STAT3 (101049662): signal transducer and activator of transcription 3 [K04692]
MCHR2 (101036479): melanin-concentrating hormone receptor 2 [K05054]
LEPR (101027698): leptin receptor [K05062]
EPOR (101035236): erythropoietin receptor isoform X1 [K05079]
GHR (101042350): growth hormone receptor [K05080]
PRLR (101045141): prolactin receptor isoform X1 [K05081]
MPL (101046140): thrombopoietin receptor [K05082]
IGF1R (101039763): insulin-like growth factor 1 receptor isoform X1 [K05087; EC 2.7.10.1]
CCK (101042070): cholecystokinin [K05226]
POMC (101041563): pro-opiomelanocortin [K05228]
PMCH (101036640): pro-MCH [K05229]
SST (101033993): somatostatin [K05237]
OXT (101028477): oxytocin-neurophysin 1 [K05243]
HCRT (101044590): orexin [K05246]
FSHB (101041141): follitropin subunit beta [K05250]
TSHB (101038043): thyrotropin subunit beta [K05251]
GNRH1 (101027694): progonadoliberin-1 isoform X1 [K05252]
GNRH2 (101028145): progonadoliberin-2 isoform X1 [K05252]
TRH (101048614): thyrotropin releasing hormone [K05253]
GHRL (101033994): appetite-regulating hormone isoform X1 [K05254]
CRH (101052383): corticoliberin [K05256]
UCN3 (101041288): urocortin-3 [K05257]
UCN2 (101044820): urocortin-2 [K05257]
GIP (101047377): gastric inhibitory polypeptide [K05258]
GCG (101041383): glucagon [K05259]
GHRH (101050372): somatoliberin [K05260]
PTH (101032660): parathyroid hormone [K05261]
VIP (101040806): VIP peptides isoform X1 [K05264]
MLN (101050168): promotilin isoform X1 [K05265]
MLNR (101041200): motilin receptor [K05266]
PRLH (104652752): prolactin-releasing peptide [K05269]
LEP (101048464): leptin isoform X1 [K05424]
EPO (101049694): erythropoietin isoform X1 [K05437]
101039453: somatotropin-like isoform X1 [K05438]
101041089: somatotropin-like [K05438]
101053083: somatotropin-like [K05438]
101053411: somatotropin-like [K05438]
101053718: somatotropin-like [K05438]
104649998: uncharacterized protein LOC104649998 [K05438]
104649999: somatotropin-like [K05438]
PRL (101037800): prolactin [K05439]
IGF1 (101036963): insulin-like growth factor I isoform X3 [K05459]
101039683: thyroid hormone receptor alpha [K05547]
SRC (101051959): proto-oncogene tyrosine-protein kinase Src isoform X1 [K05704; EC 2.7.10.2]
DRD5 (101041026): D(1B) dopamine receptor [K05840]
PLCB3 (101029401): 1-phosphatidylinositol 4,5-bisphosphate phosphodiesterase beta-3 [K05858; EC 3.1.4.11]
PLCB4 (101046851): 1-phosphatidylinositol 4,5-bisphosphate phosphodiesterase beta-4 isoform X3 [K05858; EC 3.1.4.11]
PLCB1 (101047168): 1-phosphatidylinositol 4,5-bisphosphate phosphodiesterase beta-1 isoform X2 [K05858; EC 3.1.4.11]
PLCB2 (101052271): 1-phosphatidylinositol 4,5-bisphosphate phosphodiesterase beta-2 isoform X1 [K05858; EC 3.1.4.11]
ITGAV (101032614): integrin alpha-V [K06487]
ITGB3 (101049562): integrin beta-3 isoform X1 [K06493]
THPO (101047352): LOW QUALITY PROTEIN: thrombopoietin [K06854]
IRS2 (101038649): insulin receptor substrate 2 [K07187]
ADIPOQ (101031769): adiponectin [K07296]
101027864: adiponectin receptor [K07297]
ADIPOR1 (101030372): adiponectin receptor protein 1 [K07297]
ADIPOR2 (101039398): adiponectin receptor protein 2 [K07297]
STK11 (101053621): serine/threonine-protein kinase STK11 isoform X2 [K07298; EC 2.7.11.1]
PRKG1 (101043597): cGMP-dependent protein kinase 1 isoform X1 [K07376; EC 2.7.11.12]
GNB3 (101030203): guanine nucleotide-binding protein G(I)/G(S)/G(T) subunit beta-3 [K07825]
GNG2 (101041345): guanine nucleotide-binding protein G(I)/G(S)/G(O) subunit gamma-2 [K07826]
RAPGEF3 (101043933): rap guanine nucleotide exchange factor 3 [K08014]
IAPP (101038432): islet amyloid polypeptide [K08039]
ADCY1 (101027981): adenylate cyclase type 1 isoform X1 [K08041; EC 4.6.1.1]
ADCY2 (101043334): adenylate cyclase type 2 [K08042; EC 4.6.1.1]
ADCY3 (101040601): adenylate cyclase type 3 [K08043; EC 4.6.1.1]
ADCY4 (101044688): adenylate cyclase type 4 isoform X2 [K08044; EC 4.6.1.1]
ADCY5 (101049747): adenylate cyclase type 5 isoform X1 [K08045; EC 4.6.1.1]
ADCY6 (101037803): adenylate cyclase type 6 isoform X2 [K08046; EC 4.6.1.1]
ADCY7 (101032672): adenylate cyclase type 7 isoform X1 [K08047; EC 4.6.1.1]
ADCY8 (101034552): adenylate cyclase type 8 [K08048; EC 4.6.1.1]
ADCY9 (101052034): adenylate cyclase type 9 isoform X2 [K08049; EC 4.6.1.1]
SLC16A10 (101038374): MFS transporter, MCT family, solute carrier family 16 (monocarboxylic acid transporters), member 10 [K08187]
SLC16A2 (101054313): MFS transporter, MCT family, solute carrier family 16 (monocarboxylic acid transporters), member 2 [K08231]
THRB (101050682): thyroid hormone receptor beta isoform X1 [K08362]
RAMP1 (101052711): receptor activity modifying protein 1 [K08447]
RAMP2 (101037563): receptor activity modifying protein 2 [K08448]
RAMP3 (101027672): receptor activity modifying protein 3 [K08449]
CGA (101032263): glycoprotein hormones alpha chain isoform X2 [K08522]
101034130: estrogen receptor [K08550]
ESR2 (101046392): estrogen receptor beta [K08551]
APPL1 (101034147): DCC-interacting protein 13-alpha [K08733]
SLCO1C1 (101052379): solute carrier organic anion transporter family, member 1C [K08747]
AGT (101040311): angiotensinogen [K09821]
101049987: signal transducer and activator of transcription 5A [K11223]
STAT5B (101043203): signal transducer and activator of transcription 5B isoform X1 [K11224]
GUCY2C (101038981): heat-stable enterotoxin receptor [K12320; EC 4.6.1.2]
NPR1 (101044584): atrial natriuretic peptide receptor 1 isoform X2 [K12323; EC 4.6.1.2]
NPR2 (101049666): atrial natriuretic peptide receptor 2 isoform X1 [K12324; EC 4.6.1.2]
NPR3 (101046857): atrial natriuretic peptide clearance receptor [K12325]
101038148: calcitonin gene-related peptide 2-like [K12332]
101038471: calcitonin gene-related peptide 2 isoform X1 [K12332]
NPPA (101042923): natriuretic peptides A [K12334]
NPPB (101042618): natriuretic peptides B [K12335]
NPPC (101046238): C-type natriuretic peptide [K12336]
NOS1 (101034544): nitric oxide synthase, brain [K13240; EC 1.14.13.39]
BMPR1B (101046738): bone morphogenetic protein receptor type-1B [K13578; EC 2.7.11.30]
IGF2 (101036519): insulin-like growth factor II isoform X1 [K13769]
SLC40A1 (101037984): solute carrier family 40 (iron-regulated transporter), member 1 [K14685]
HEPH (101030395): hephaestin [K14735; EC 1.16.3.1]
HEPHL1 (101037462): hephaestin [K14735; EC 1.16.3.1]
PDYN (101047219): proenkephalin-B [K15840]
IRS1 (101035868): insulin receptor substrate 1 [K16172]
SMAD5 (101050360): mothers against decapentaplegic homolog 5 [K16790]
SMAD9 (101038249): mothers against decapentaplegic homolog 9 [K16791]
IRS4 (101035392): insulin receptor substrate 4 [K17446]
DIO2 (101037342): type II thyroxine 5'-deiodinase [K17904; EC 1.21.99.4]
PENK (101039184): proenkephalin-A [K18832]
PRKG2 (101033123): cGMP-dependent protein kinase 2 isoform X1 [K19477; EC 2.7.11.12]
PTHLH (101029441): parathyroid hormone-related protein isoform X2 [K22608]
HAMP (101045296): hepcidin [K23106]
UCN (101032813): urocortin [K23142]
GUCA2A (101029291): guanylate cyclase activator 2 [K25556]
GUCA2B (101029610): guanylate cyclase activator 2 [K25556]
PNOC (101035401): prepronociceptin isoform X1 [K25696]
